# KISS1
Organism: Equus caballus

Receptors in cell-cell communication lists:
KISS1R: listed by ConnectomeDB2025; inferred from the human pair; PMID 11385580, 11457843, 12879005, 15665093, 24900254
NPFFR1: listed by ConnectomeDB2025; inferred from the human pair; PMID 24900254
NPFFR2: listed by ConnectomeDB2025; inferred from the human pair; PMID 24900254